Organism: Ectothiorhodospira marina. Proteins placed by automatic annotation (unreviewed entries).

Sub-pathway: dUMP from dCTP (dUTP route)
Step 1 of 2: dCTP deaminase (EC 3.5.4.13). Genes: dcd (SAMN05444515_11313, A0A1H7P2E7)
  dCTP + H2O + H(+) = dUTP + NH4(+) [RHEA:22680]
Step 2 of 2: dUTP diphosphatase (EC 3.6.1.23). Genes: dut (SAMN05444515_104128, A0A1H7JA93)
  dUTP + H2O = dUMP + diphosphate + H(+) [RHEA:10248]

Pathway: dUMP biosynthesis (pyrimidine metabolism) in Ectothiorhodospira marina.
